DTDP-L-rhamnose biosynthesis in Rouxiella aceris

Class: Carbohydrate biosynthesis. Proteins placed by automatic annotation (unreviewed entries).

Member: dTDP-4-dehydrorhamnose 3,5-epimerase (EC 5.1.3.13). Genes: rfbC (GW590_14075, A0A848MPF7)
  dTDP-4-dehydro-6-deoxy-alpha-D-glucose = dTDP-4-dehydro-beta-L-rhamnose [RHEA:16969]
Member: dTDP-4-dehydrorhamnose reductase (EC 1.1.1.133). Genes: rfbD (GW590_14070, A0A848ML34)
  dTDP-beta-L-rhamnose + NADP(+) = dTDP-4-dehydro-beta-L-rhamnose + NADPH + H(+) [RHEA:21796]
